Polyprenyl Metabolism in Tateyamaria omphalii DOK1 4
Subsystem of EMBL GEMs Tateyamaria omphalii DOK1 4, a genome-scale metabolic model of Tateyamaria omphalii DOK1 4. It holds 5 reactions and 2 genes.
The model file names no subsystems; reactions are grouped by the subsystem or pathway that their identifiers have in BiGG, VMH, KEGG or MetaCyc, so a group may be only a fragment of its pathway.

1. DCPDPS
   Farnesyl diphosphate + 7 Isopentenyl diphosphate -> 7 Diphosphate + (E,E,E,E,E,E,E,Z,Z) Decaprenyl diphosphate  (cytosol)

2. UDPDPS2
   Isopentenyl diphosphate + (E,E,E,E,E,E,E,Z,Z) Decaprenyl diphosphate -> Diphosphate + Undecaprenyl diphosphate  (cytosol)
   Genes: WP_083957825.1

3. Decaprenyl synthase (DPPS), EC 2.5.1.91
   Farnesyl diphosphate + 7 Isopentenyl diphosphate -> 7 Diphosphate + All trans Decaprenyl diphosphate  (cytosol)
   Genes: WP_083957825.1

4. Undecaprenyl-diphosphate synthase (UDPDPS)
   Isopentenyl diphosphate + All trans Decaprenyl diphosphate -> Diphosphate + Undecaprenyl diphosphate  (cytosol)
   Genes: WP_083957825.1

5. 2C-methyl-D-erythritol 2,4 cyclodiphosphate dehydratase (MECDPDH)
   2-C-methyl-D-erythritol 2,4-cyclodiphosphate + H+ -> 1-hydroxy-2-methyl-2-(E)-butenyl 4-diphosphate + H2O  (cytosol)
   Genes: WP_076627111.1

Genes: WP_083957825.1, WP_076627111.1